Carbohydrate-active enzymes of one genome, by CAZy family (locus or protein name [GenBank protein]).
Glycoside Hydrolases (GH) in 37 proteins; GlycosylTransferases (GT) in 67 proteins; Carbohydrate Esterases (CE) in 2 proteins; Carbohydrate-Binding Modules (CBM) in 6 proteins

GH2 (1): AB3461_00595 [XJV74862.1]
GH3 (1): AB3461_11305 (NagZ) [XJV76810.1]
GH5 (1): AB3461_18240 [XJV77148.1]
GH8 (1): AB3461_18370 [XJV73845.1]
GH10 (1): AB3461_09915 [XJV76552.1]
GH13 (2): AB3461_16290 [XJV73469.1]; AB3461_16305 (TreS) [XJV73471.1]
GH13+GH13 (1): AB3461_16310 [XJV73472.1]
GH15 (2): AB3461_12285 [XJV72747.1]; AB3461_07470 [XJV76103.1]
GH19 (1): AB3461_09215 [XJV76424.1]
GH23 (6): AB3461_01670 [XJV75058.1]; AB3461_10635 [XJV76686.1]; AB3461_14830 [XJV77109.1]; AB3461_02520 [XJV75211.1]; AB3461_05510 [XJV75741.1]; AB3461_09175 [XJV76416.1]
GH24 (1): AB3461_20840 [XJV74297.1]
GH25 (1): AB3461_11010 [XJV76755.1]
GH65 (1): AB3461_21170 [XJV74356.1]
GH77+GH13 (1): AB3461_16315 [XJV73473.1]
GH102 (1): AB3461_20485 [XJV77179.1]
GH103 (3): AB3461_02395 [XJV75189.1]; AB3461_04300 [XJV75529.1]; AB3461_11980 [XJV72687.1]
GH176 (1): AB3461_17220 [XJV73627.1]
GH186 (3): AB3461_10235 [XJV76612.1]; AB3461_04380 [XJV75543.1]; AB3461_19845 [XJV77170.1]
GHnc (3): AB3461_18955 [XJV73953.1]; AB3461_12315 [XJV72753.1]; AB3461_07665 [XJV76137.1]
GT1 (3): AB3461_08750 [XJV76335.1]; AB3461_07940 [XJV76185.1]; AB3461_08710 [XJV76327.1]
GT2 (16): AB3461_11355 [XJV76819.1]; AB3461_09920 [XJV76553.1]; AB3461_06680 [XJV75954.1]; AB3461_15175 [XJV77116.1]; AB3461_11935 [XJV72678.1]; AB3461_07555 [XJV76120.1]; AB3461_18380 (BcsA) [XJV73847.1]; AB3461_10675 [XJV76694.1]; AB3461_04930 [XJV75639.1]; AB3461_10425 [XJV76648.1]; AB3461_16400 [XJV73490.1]; AB3461_19850 (MdoH) [XJV74114.1]; AB3461_15820 [XJV73379.1]; AB3461_22040 [XJV74519.1]; AB3461_10230 (MdoH) [XJV76611.1]; AB3461_22030 [XJV74517.1]
GT4 (21): AB3461_18245 [XJV73822.1]; AB3461_22045 [XJV74520.1]; AB3461_22510 [XJV74607.1]; AB3461_11925 [XJV76923.1]; AB3461_10960 [XJV76746.1]; AB3461_22015 [XJV74515.1]; AB3461_05330 [XJV75709.1]; AB3461_18990 [XJV73960.1]; AB3461_02555 [XJV75218.1]; AB3461_15835 [XJV73382.1]; AB3461_22025 [XJV74516.1]; AB3461_18055 [XJV73787.1]; AB3461_19010 [XJV73964.1]; AB3461_22020 [XJV77195.1]; AB3461_17215 [XJV73626.1]; AB3461_18250 (fragment) [XJV73823.1]; AB3461_17230 [XJV73629.1]; AB3461_17965 [XJV73769.1]; AB3461_04485 [XJV75562.1]; AB3461_09500 [XJV76478.1]; AB3461_09510 [XJV76480.1]
GT5 (1): AB3461_16295 (GlgA) [XJV73470.1]
GT19 (1): AB3461_02225 (LpxB) [XJV75159.1]
GT20 (1): AB3461_15980 [XJV73410.1]
GT21 (2): AB3461_05910 (HpnI) [XJV75814.1]; AB3461_02460 [XJV75200.1]
GT26 (2): AB3461_18875 [XJV73937.1]; AB3461_09880 [XJV76545.1]
GT28 (1): AB3461_17680 (MurG) [XJV73714.1]
GT30 (1): AB3461_16475 [XJV73504.1]
GT35 (1): AB3461_16285 [XJV73468.1]
GT41 (1): AB3461_07835 [XJV76167.1]
GT51 (8): AB3461_02075 [XJV75132.1]; AB3461_02715 (MtgA) [XJV76951.1]; AB3461_02515 [XJV75210.1]; AB3461_19465 (PbpC) [XJV74044.1]; AB3461_03735 [XJV75432.1]; AB3461_20595 [XJV74252.1]; AB3461_13210 [XJV72919.1]; AB3461_18155 [XJV73805.1]
GT107 (1): AB3461_06015 [XJV77002.1]
GT119 (1): AB3461_17685 [XJV73715.1]
GTnc (6): AB3461_22010 [XJV74514.1]; AB3461_15830 [XJV73381.1]; AB3461_09935 [XJV76556.1]; AB3461_11920 [XJV76922.1]; AB3461_22035 [XJV74518.1]; AB3461_08005 (fragment) [XJV76195.1]
CE11 (2): AB3461_17625 (LpxC) [XJV73703.1]; AB3461_12840 (fragment) [XJV72852.1]
CBM48+GH13 (4): AB3461_15975 (GlgX) [XJV73409.1]; AB3461_16300 (GlgB) [XJV77130.1]; AB3461_16320 (TreZ) [XJV73474.1]; AB3461_14175 (GlgX) [XJV73090.1]
CBM50 (2): AB3461_00565 [XJV74857.1]; AB3461_10105 [XJV76589.1]

Name of this entry: Methylobacterium bullatum LMG 24788.